MapMan bin: 6 > 3 > 1 > 1 > 1
Species: Solanum tuberosum
Database: MapMan bin assignment (Mercator4 v7, UniTato)
Identifier: 6.3.1.1.1
Parent bin: Nucleotide metabolism > deoxynucleotides > biosynthesis > ribonucleoside-diphosphate reductase heterodimer

Genes assigned to this bin (2):
- Soltu.DM.04G024110
- Soltu.DM.04G008300
